Organism: Oryza brachyantha
Source: MapMan bin assignment (PLAZA 5.0)

Genes assigned to this bin (2):
- OB08G13440
- LOC102702680 (DEAD-box ATP-dependent RNA helicase 42)

MapMan bin: RNA processing > pre-mRNA splicing > spliceosome assembly and disassembly > RNA helicase activities > RNA helicase (Prp5)
Identifier: 16.2.7.1.2
Parent bin: RNA processing > pre-mRNA splicing > spliceosome assembly and disassembly > RNA helicase activities
